Path2Models BMID000000141656: Methane metabolism
Organism: Thermococcus sp. AM4
24 reactions and 46 genes.
The model assigns no subsystems; reactions are grouped by the KEGG pathway of their KEGG reaction, so a group may be only a fragment of its pathway. Arrows are two-way because the pipeline did not curate directions.

reaction | equation | compartment | EC | gene rule | PMID
D-fructose-1,6-bisphosphate D-glyceraldehyde-3-phosphate-lyase (glycerone-phosphate-forming) | D-fructofuranose 1,6-bisphosphate(4-) ⇌ D-glyceraldehyde 3-phosphate + glycerone phosphate | intracellular | 4.1.2.13 | fbp [TAM4_1210] or fba [TAM4_1624] or MetaCyc_GJBA_1125_MONOMER or MetaCyc_GJBA_1640_MONOMER | -
D-Fructose-1,6-bisphosphate 1-phosphohydrolase | H2O + D-fructofuranose 1,6-bisphosphate(4-) ⇌ beta-D-fructofuranose 6-phosphate(2-) + phosphate | intracellular | 3.1.3.11 | fbp [TAM4_1210] or pfkC [TAM4_1728] or TAM4_RS00810 [TAM4_738] or MetaCyc_GJBA_1675_MONOMER | -
D-arabino-hex-3-ulose-6-phosphate isomerase | beta-D-fructofuranose 6-phosphate(2-) ⇌ D-arabino-hex-3-ulose 6-phosphate(2-) | intracellular | 5.3.1.27 | hxlAB [TAM4_82] | -
D-arabino-hex-3-ulose-6-phosphate formaldehyde-lyase (D-ribulose-5-phosphate-forming) | D-ribulose 5-phosphate(2-) + formaldehyde ⇌ D-arabino-hex-3-ulose 6-phosphate(2-) | intracellular | 4.1.2.-, 4.1.2.43 | hxlAB [TAM4_82] or MetaCyc_GJBA_1195_MONOMER | -
ATP:D-fructose-6-phosphate 1-phosphotransferase | H(+) + D-fructofuranose 1,6-bisphosphate(4-) + ADP ⇌ ATP + beta-D-fructofuranose 6-phosphate(2-) | intracellular | 2.7.1.11 | fbp [TAM4_1210] or pfkC [TAM4_1728] or TAM4_RS00810 [TAM4_738] | -
Acetate:CoA ligase (AMP-forming) | diphosphate(3-) + AMP + acetyl-CoA(4-) ⇌ CoA + acetate + ATP | intracellular | 6.2.1.1 | acs [TAM4_1436] or MetaCyc_GJBA_1785_MONOMER | -
O-phospho-L-serine phosphohydrolase | H2O + O-phospho-L-serine ⇌ L-serine + phosphate | intracellular | 3.1.3.2, 3.1.3.26, 3.1.3.3, 3.1.3.8 | TAM4_RS01580 [TAM4_704] or MetaCyc_GJBA_309_MONOMER or MetaCyc_GJBA_1557_MONOMER | -
5,10-Methylenetetrahydrofolate:glycine hydroxymethyltransferase | (6R)-5,10-methylenetetrahydrofolate + H2O + glycine ⇌ L-serine + (6S)-5,6,7,8-tetrahydrofolate | intracellular | 2.1.2.1 | glyA [TAM4_1931] or gcvT [TAM4_1339] or MetaCyc_GJBA_676_MONOMER | -
5,10-methylenetetrahydromethanopterin:glycine hydroxymethyltransferase | H2O + glycine + 5,10-methylenetetrahydromethanopterin(3-) ⇌ L-serine + 5,6,7,8-tetrahydromethanopterin(3-) | intracellular | 2.1.2.-, 2.1.2.1 | glyA [TAM4_1931] | -
carbon monoxide dehydrogenase/acetyl-CoA synthase (CODH/ACS) | H(+) + acetyl-CoA(4-) + 5,6,7,8-tetrahydromethanopterin(3-) ⇌ CoA + 5-methyl-5,6,7,8-tetrahydromethanopterin + carbon monoxide(1+) | intracellular | 1.2.7.4, 1.2.99.2, 2.1.1.245, 2.3.1.-, 2.3.1.169 | TAM4_RS10005 [TAM4_1054] or cooS [TAM4_1067] or cooS [TAM4_582] | -
carbon-monoxide,water:ferredoxin oxidoreductase | CO(2) + reduced ferredoxin ⇌ oxidized ferredoxin + H2O + carbon monoxide(1+) | intracellular | 1.2.7.4 | TAM4_RS10005 [TAM4_1054] or cooS [TAM4_1067] or cooS [TAM4_582] | -
pyruvate:ferredoxin 2-oxidoreductase (CoA-acetylating) | H(+) + CO(2) + reduced ferredoxin + acetyl-CoA(4-) ⇌ CoA + oxidized ferredoxin + pyruvate | intracellular | 1.2.7.-, 1.2.7.1 | TAM4_RS09155 [TAM4_1107] or porA [TAM4_1335] or porB [TAM4_1386] or porD [TAM4_1397] or TAM4_RS09140 [TAM4_1398] or porA [TAM4_1460] or MetaCyc_GJBA_1823_MONOMER or MetaCyc_GJBA_1824_MONOMER | -
ATP:pyruvate,water phosphotransferase | H2O + pyruvate + ATP ⇌ 2 H(+) + AMP + phosphoenolpyruvate + phosphate | intracellular | 2.7.9.2 | ppsA [TAM4_928] or pyk [TAM4_1686] or MetaCyc_GJBA_351_MONOMER | -
2-phospho-D-glycerate hydro-lyase (phosphoenolpyruvate-forming) | H2O + phosphoenolpyruvate ⇌ 2-phospho-D-glycerate | intracellular | 4.2.1.11 | eno [TAM4_1197] or TAM4_RS06505 [TAM4_204] or MetaCyc_GJBA_1298_MONOMER or MetaCyc_GJBA_1629_MONOMER | -
2-Phospho-D-glycerate 2,3-phosphomutase | 3-phospho-D-glycerate ⇌ 2-phospho-D-glycerate | intracellular | 5.4.2.1, 5.4.2.4 | TAM4_RS00270 [TAM4_869] or MetaCyc_GJBA_53_MONOMER | -
ATP:(R)-glycerate 2-phosphotransferase | H(+) + 2-phospho-D-glycerate + ADP ⇌ D-glycerate + ATP | intracellular | 2.7.1.165, 2.7.1.31 | MetaCyc_GJBA_46_MONOMER or MetaCyc_GJBA_110_MONOMER | -
D-Glycerate:NAD+ 2-oxidoreductase | H(+) + NADH(2-) + 3-hydroxypyruvate ⇌ D-glycerate + NAD(+) | intracellular | 1.1.1.26, 1.1.1.29, 1.1.1.79, 1.1.1.81 | - | -
3-Phospho-D-glycerate:NAD+ 2-oxidoreductase | H(+) + NADH(2-) + 3-phospho-hydroxypyruvate ⇌ 3-phospho-D-glycerate + NAD(+) | intracellular | 1.1.1.95 | TAM4_RS09510 [TAM4_1348] or TAM4_RS10960 [TAM4_909] or MetaCyc_GJBA_1885_MONOMER | -
Formate:NAD+ oxidoreductase | formate + NAD(+) ⇌ NADH(2-) + CO(2) | intracellular | 1.2.1.2 | TAM4_RS09075 [TAM4_1110] or fdhF [TAM4_610] or MetaCyc_GJBA_1813_MONOMER or MetaCyc_GJBA_2256_MONOMER | -
phosphate:oxaloacetate carboxy-lyase (adding phosphate;phosphoenolpyruvate-forming) | H(+) + oxaloacetate + phosphate ⇌ CO(2) + H2O + phosphoenolpyruvate | intracellular | 4.1.1.31 | TAM4_RS05760 [TAM4_1562] | -
formate:NADP+ oxidoreductase | formate + NADP(+) ⇌ CO(2) + NADPH | intracellular | 1.2.1.2, 1.2.1.43 | TAM4_RS09075 [TAM4_1110] or fdhF [TAM4_610] or MetaCyc_GJBA_1813_MONOMER or MetaCyc_GJBA_2256_MONOMER | -
(S)-malate:NAD+ oxidoreductase | H(+) + NADH(2-) + oxaloacetate ⇌ NAD(+) + (S)-malate | intracellular | 1.1.1.299, 1.1.1.37, 1.1.1.38 | - | -
L-Serine:glyoxylate aminotransferase | L-serine + glyoxylate ⇌ glycine + 3-hydroxypyruvate | intracellular | 2.6.1.45 | glyA [TAM4_1931] or MetaCyc_GJBA_1414_MONOMER | -
3-Phosphoserine:2-oxoglutarate aminotransferase | 2-oxoglutarate + O-phospho-L-serine ⇌ 3-phospho-hydroxypyruvate + L-glutamate | intracellular | 2.6.1.52 | MetaCyc_GJBA_1414_MONOMER | -